AGORA2 Desulfitobacterium hafniense DP7: Pyruvate metabolism
Organism: Desulfitobacterium hafniense DP7
10 reactions and 22 genes.

1. aldehyde dehydrogenase (aminoacetaldehyde, nad[c]) (AACGLYDH), EC 1.2.1.3
   Aminoacetaldehyde + H2O + NAD+ ⇌ Glycine + 2 H+ + NADH  (cytosol)
   Genes: HMPREF0322_RS16010 or HMPREF0322_RS13670 or HMPREF0322_RS01055
   MetaNetX MNXR27865

2. acetaldehyde dehydrogenase (acetylating) (ACALD), EC 1.2.1.10
   Acetaldehyde + CoA + NAD+ ⇌ Acetyl-CoA + H+ + NADH  (cytosol)
   Genes: HMPREF0322_RS18430 or HMPREF0322_RS06155 or HMPREF0322_RS18500
   MetaNetX MNXR353

3. Acetyl-CoA:carbon-dioxide ligase (ADP-forming) (ACCOACL), EC 6.4.1.2
   Acetyl-CoA + Carboxybiotin-carboxyl-carrier protein → Holocarboxylase (biotin covalent bound to Lys residue of apoC) + Malonyl-CoA  (cytosol)
   Genes: HMPREF0322_RS17080 and HMPREF0322_RS17075
   MetaNetX MNXR48676

4. Pyruvate-flavodoxin oxidoreductase (EC 1.2.7.-) (POR4), EC 1.2.7.1
   Acetyl-CoA + CO2 + Reduced ferredoxin ⇌ CoA + Oxidized ferredoxin + H+ + Pyruvate  (cytosol)
   Genes: HMPREF0322_RS17880 or HMPREF0322_RS19105
   MetaNetX MNXR84837

5. pyruvate formate lyase (PFL), EC 2.3.1.54
   CoA + Pyruvate → Acetyl-CoA + Formate  (cytosol)
   Genes: (HMPREF0322_RS18435 or HMPREF0322_RS06100) or (HMPREF0322_RS18440 or HMPREF0322_RS06095)
   MetaNetX MNXR4175

6. phosphotransacetylase (PTAr), EC 2.3.1.8
   Acetyl-CoA + phosphate ⇌ Acetyl phosphate + CoA  (cytosol)
   MetaNetX MNXR4502

7. acetate kinase (ACKr), EC 2.7.2.1
   Acetate + ATP ⇌ Acetyl phosphate + ADP  (cytosol)
   Genes: HMPREF0322_RS13830
   MetaNetX MNXR390

8. alcohol dehydrogenase (glycerol) (ALCD19), EC 1.1.1.1
   D-Glyceraldehyde + H+ + NADH ⇌ Glycerol + NAD+  (cytosol)
   Genes: HMPREF0322_RS16005 or HMPREF0322_RS05330 or HMPREF0322_RS01285 or HMPREF0322_RS20945 or HMPREF0322_RS10215
   MetaNetX MNXR68334

9. Lactoylglutathione Lyase (LGTHL), EC 4.4.1.5
   Reduced glutathione + methylglyoxal → (R)-S-lactoylglutathionate(1-)  (cytosol)
   Genes: HMPREF0322_RS18535
   Rhea 19072; KEGG R02530; MetaNetX MNXR100355

10. Malic Enzyme (NADP) (ME2), EC 1.1.1.40
   L-malate + NADP+ → CO2 + NADPH + Pyruvate  (cytosol)
   Genes: HMPREF0322_RS12845
   Rhea 18256; KEGG R00216; MetaNetX MNXR101443